Organism: Gossypium laxum. Proteins placed by automatic annotation (unreviewed entries).

Sub-pathway: AMP from adenine
Step 1 of 1: adenine phosphoribosyltransferase (EC 2.4.2.7). Genes: Golax_007209 (A0A7J9A645), Golax_008329 (A0A7J9A9J0), Golax_002997 (A0A7J9AEK9)
  AMP + diphosphate = 5-phospho-alpha-D-ribose 1-diphosphate + adenine [RHEA:16609]

Sub-pathway: AMP from adenosine
Step 1 of 1: adenosine kinase (EC 2.7.1.20). Genes: Golax_008942 (A0A7J9ABF7)
  adenosine + ATP = AMP + ADP + H(+) [RHEA:20824]

Pathway: AMP biosynthesis via salvage pathway (purine metabolism) in Gossypium laxum.
